Peribacillus asahii KF4
=======================

Carbohydrate-active enzymes of this genome, by CAZy family (locus or protein name [GenBank protein]).
Taxonomy ID: 228899
Lineage: cellular organisms; Bacteria; Bacillati; Bacillota; Bacilli; Caryophanales; Bacillaceae; Peribacillus
Glycoside Hydrolases (GH) in 20 proteins; GlycosylTransferases (GT) in 30 proteins; Carbohydrate Esterases (CE) in 9 proteins; Carbohydrate-Binding Modules (CBM) in 21 proteins

GH3 (1): LIT35_19555 (NagZ) [USK84563.1]
GH13 (3): LIT35_20370 [USK84718.1]; LIT35_04990 [USK86004.1]; LIT35_04985 [USK86003.1]
GH15 (1): LIT35_12230 [USK83266.1]
GH18 (1): LIT35_12960 (fragment) [USK83387.1]
GH18+CE4+GT2 (1): LIT35_14965 [USK83743.1]
GH23 (2): LIT35_09770 [USK87288.1]; LIT35_05600 [USK86115.1]
GH73 (3): LIT35_21285 [USK84882.1]; LIT35_21300 [USK84885.1]; LIT35_02395 [USK85559.1]
GHnc (1): LIT35_03430 [USK85731.1]
GT2 (3): LIT35_10005 [USK87290.1]; LIT35_01340 [USK85393.1]; LIT35_01370 [USK85399.1]
GT4 (9): LIT35_18305 [USK87403.1]; LIT35_17280 [USK84166.1]; LIT35_21490 [USK84920.1]; LIT35_21465 [USK84915.1]; LIT35_12720 [USK83346.1]; LIT35_15500 (BshA) [USK83837.1]; LIT35_21485 [USK84919.1]; LIT35_21460 [USK84914.1]; LIT35_12715 [USK83345.1]
GT5 (1): LIT35_12210 (GlgA) [USK83262.1]
GT26 (1): LIT35_21260 [USK84878.1]
GT28 (2): LIT35_13945 [USK87346.1]; LIT35_01465 [USK85418.1]
GT51 (7): LIT35_05220 [USK87244.1]; LIT35_15435 [USK83825.1]; LIT35_18525 [USK84398.1]; LIT35_12070 [USK83240.1]; LIT35_22200 [USK85035.1]; LIT35_20015 [USK84650.1]; LIT35_04205 [USK85859.1]
GT119 (3): LIT35_20340 (RodA) [USK84712.1]; LIT35_07595 (SpovE) [USK86492.1]; LIT35_06975 [USK86372.1]
GTnc (3): LIT35_17255 [USK84161.1]; LIT35_01365 [USK85398.1]; LIT35_21470 (fragment) [USK84916.1]
CE4 (7): LIT35_08310 [USK86628.1]; LIT35_02630 (fragment) [USK85583.1]; LIT35_20535 [USK84748.1]; LIT35_13840 [USK83540.1]; LIT35_00835 [USK85330.1]; LIT35_00870 (PdaB) [USK85337.1]; LIT35_03030 (PdaA) [USK85655.1]
CE14 (1): LIT35_15505 (Bshb1) [USK83838.1]
CBM48+GH13 (1): LIT35_12225 (GlgB) [USK83265.1]
CBM50 (11): LIT35_10735 [USK87302.1]; LIT35_12470 [USK87322.1]; LIT35_09150 [USK86782.1]; LIT35_02875 [USK85629.1]; LIT35_12065 [USK83239.1]; LIT35_17620 (SafA) [USK84230.1]; LIT35_03435 [USK85732.1]; LIT35_16785 [USK84080.1]; LIT35_17835 [USK84270.1]; LIT35_21090 [USK84853.1]; LIT35_15755 [USK83886.1]
CBM50+CBM50 (2): LIT35_13345 [USK83452.1]; LIT35_21310 [USK84887.1]
CBM50+CBM50+CBM50 (1): LIT35_06440 [USK86275.1]
CBM50+CBM50+CBM50+CBM50+GH18 (1): LIT35_19295 [USK84514.1]
CBM50+CBM50+CBM50+GH18 (1): LIT35_09750 [USK86890.1]
CBM50+CBM50+GH18 (4): LIT35_04360 [USK85889.1]; LIT35_11650 (fragment) [USK83164.1]; LIT35_12965 (fragment) [USK83388.1]; LIT35_19910 [USK84631.1]